A KEGG organism pathway
Organism: Paracoccus pantotrophus (Prokaryotes > Bacteria > Alphaproteobacteria > Paracoccus)
The steps and any description are KEGG's general ones. This genome's genes are matched to them by orthology.

## Reaction sequence 1
Step 1: D-Fructose 6-phosphate <=> D-Mannose 6-phosphate. D-Mannose 6-phosphate <=> D-Fructose 6-phosphate (R00772, EC 5.3.1.8). Catalysed by mannose-1-phosphate guanylyltransferase / mannose-6-phosphate isomerase: ESD82_04725.
Step 2: D-Mannose 6-phosphate <=> D-Mannose 1-phosphate (R01818, EC 5.4.2.8). Catalysed by phosphomannomutase: ESD82_10010.
Step 3: D-Mannose 1-phosphate => GDP-mannose. GTP + D-Mannose 1-phosphate <=> Diphosphate + GDP-mannose (R00885, EC 2.7.7.13). Catalysed by mannose-1-phosphate guanylyltransferase / mannose-6-phosphate isomerase: ESD82_04725.

## Further reactions
  GDP-mannose => GDP-4-dehydro-6-deoxy-D-mannose. GDP-mannose <=> GDP-4-dehydro-6-deoxy-D-mannose + H2O (R00888, EC 4.2.1.47). Catalysed by GDPmannose 4,6-dehydratase: gmd (ESD82_04580).
  D-Fructose => D-Fructose 6-phosphate. ATP + D-Fructose <=> ADP + D-Fructose 6-phosphate (R00760, EC 2.7.1.4). Catalysed by fructokinase: ESD82_00535.
  D-Fructose 6-phosphate => D-Fructose 1,6-bisphosphate. ATP + D-Fructose 6-phosphate <=> ADP + D-Fructose 1,6-bisphosphate (R00756, EC 2.7.1.11). Catalysed by 6-phosphofructokinase 2: ESD82_13725.
  D-Fructose 1,6-bisphosphate => D-Fructose 6-phosphate. D-Fructose 1,6-bisphosphate + H2O <=> D-Fructose 6-phosphate + Orthophosphate (R00762, EC 3.1.3.11). Catalysed by fructose-1,6-bisphosphatase I: ESD82_15455; fructose-1,6-bisphosphatase II / sedoheptulose-1,7-bisphosphatase: glpX (ESD82_05670).
  D-Fructose 1,6-bisphosphate <=> D-Glyceraldehyde 3-phosphate. D-Fructose 1,6-bisphosphate <=> Glycerone phosphate + D-Glyceraldehyde 3-phosphate (R01068, EC 4.1.2.13). Catalysed by fructose-bisphosphate aldolase, class II: ESD82_15470; fructose-bisphosphate aldolase, class I: ESD82_05900.
  D-Glyceraldehyde 3-phosphate <=> Glycerone phosphate (R01015, EC 5.3.1.1). Catalysed by triosephosphate isomerase (TIM): ESD82_06025.
  D-Fructose 1-phosphate <=> Glycerone phosphate + D-Glyceraldehyde (R02568, EC 4.1.2.13). Catalysed by fructose-bisphosphate aldolase, class II: ESD82_15470; fructose-bisphosphate aldolase, class I: ESD82_05900.
  D-Mannose => D-Mannose 6-phosphate. Protein N(pi)-phospho-L-histidine + D-Mannose <=> Protein histidine + D-Mannose 6-phosphate (R02630, EC 2.7.1.191). Catalysed by mannose PTS system EIIA component: ESD82_07225.
  L-Rhamnose <=> L-Rhamnulose (R02437, EC 5.3.1.14). Catalysed by L-rhamnose isomerase / sugar isomerase: rhaI (ESD82_16495).
  2,4-Diketo-3-deoxy-L-fuconate => (S)-Lactate. 2,4-Diketo-3-deoxy-L-fuconate + H2O <=> (S)-Lactate + Pyruvate (R10691, EC 3.7.1.26). Catalysed by 2,4-didehydro-3-deoxy-L-rhamnonate hydrolase: ESD82_10495, ESD82_14365.
  D-Sorbitol <=> D-Fructose. D-Sorbitol + NAD+ <=> D-Fructose + NADH + H+ (R00875, EC 1.1.1.-). Catalysed by galactitol 2-dehydrogenase / sorbitol dehydrogenase: ESD82_07620.
  L-Fuconate => 2-Dehydro-3-deoxy-L-fuconate. L-Fuconate <=> 2-Dehydro-3-deoxy-L-fuconate + H2O (R03688, EC 4.2.1.68). Catalysed by L-fuconate dehydratase: ESD82_14370.
  2-Dehydro-3-deoxy-L-fuconate => 2,4-Diketo-3-deoxy-L-fuconate. 2-Dehydro-3-deoxy-L-fuconate + NAD+ <=> 2,4-Diketo-3-deoxy-L-fuconate + NADH + H+ (R10690, EC 1.1.1.434). Catalysed by 2-dehydro-3-deoxy-L-fuconate 4-dehydrogenase: ESD82_14360.
  Mannitol <=> D-Fructose. Mannitol + NAD+ <=> D-Fructose + NADH + H+ (R00868, EC 1.1.1.67). Catalysed by mannitol 2-dehydrogenase: ESD82_03260.

This pathway is Fructose and mannose metabolism - Paracoccus pantotrophus.
KEGG pathway ppan00051
Class: Metabolism > Carbohydrate metabolism

## Modules complete in this genome
  GDP-Man biosynthesis, Fru-6P => GDP-Man (M01000)
